Solute transport > carrier-mediated transport > APC superfamily > SulP family
Capsicum annuum, MapMan bin assignment (PLAZA 5.0)

Identifier: 24.2.3.1
Parent bin: Solute transport > carrier-mediated transport > APC superfamily
Child terms with annotated genes: Solute transport > carrier-mediated transport > APC superfamily > SulP family > sulfate transporter (SULTR) (16); Solute transport > carrier-mediated transport > APC superfamily > SulP family > molybdate transporter (MOT) (3)

Solute transport > carrier-mediated transport > APC superfamily > SulP family > sulfate transporter (SULTR) (16):
CAN.G12.19, CAN.G12.30, CAN.G1298.32, CAN.G1339.6, CAN.G1402.13, CAN.G1549.16, CAN.G2129.1, CAN.G279.22, CAN.G279.23, CAN.G433.15, CAN.G438.62, CAN.G517.18, CAN.G517.20, CAN.G713.29, CAN.G771.1, CAN.G878.5

Solute transport > carrier-mediated transport > APC superfamily > SulP family > molybdate transporter (MOT) (3):
- CAN.G438.97
- CAN.G324.1
- CAN.G588.48
